A KEGG organism pathway
Organism: Francisella adeliensis (Prokaryotes > Bacteria > other Gammaproteobacteria > Francisella)
Derived from the reference map by orthology, which does not show that the pathway is active here.

## Interactions and regulation (reference wiring, genes placed by orthology)
  Key: -> activation, -| inhibition, => induced expression, =| repressed expression, --- binding, -+- dissociation, ..> indirect effect, -/- lost interaction, ... state change.
  L-Noradrenaline/L-Adrenaline -> CDH04_01865 [qseC]
  CDH04_01865 [qseC] -> CDH04_08340 [qseB] (phosphorylation)
  Potassium cation -> CDH04_08000 [kdpD]
  CDH04_08000 [kdpD] -> CDH04_07995 [kdpE] (phosphorylation)
  CDH04_07995 [kdpE] => CDH04_08015 [kdpA]; kdpB
  L-Noradrenaline/L-Adrenaline is linked to CDH04_01865 [qseC] (relation type not given)

## Genes
  CDH04_03295: hypothetical protein [K09474; EC 3.1.3.2]
  CDH04_09110: hypothetical protein [K09474; EC 3.1.3.2]
  CDH04_01865: two-component sensor histidine kinase [K07645; EC 2.7.13.3]
  CDH04_08340: DNA-binding response regulator [K07666]
  CDH04_08000: histidine kinase [K07646; EC 2.7.13.3]
  CDH04_07995: DNA-binding response regulator [K07667]
  CDH04_08015: potassium-transporting ATPase subunit KdpA [K01546]
  kdpB (CDH04_08010): K(+)-transporting ATPase subunit [K01547; EC 7.2.2.6]
  CDH04_08005: potassium-transporting ATPase subunit

This pathway is Two-component system - Francisella adeliensis.
KEGG pathway fad02020
Class: Environmental Information Processing > Signal transduction
